Organism: Trifolium pratense
Source: MapMan bin assignment (PLAZA 5.0)

Genes assigned to this bin (6):
TPR.G20151, TPR.G28918, TPR.G29500, TPR.G15727, TPR.G12606, TPR.G23272

MapMan bin: Protein biosynthesis > ribosome biogenesis > large ribosomal subunit (LSU) > LSU proteome > component RPL7
Identifier: 17.1.2.1.5
Parent bin: Protein biosynthesis > ribosome biogenesis > large ribosomal subunit (LSU) > LSU proteome
